Glycerophospholipid metabolism in Parabacteroides distasonis ERR1022281 (part 1 of 2)
Subsystem of AGORA2 Parabacteroides distasonis ERR1022281, a genome-scale metabolic model of Parabacteroides distasonis ERR1022281, version 2.01. It holds 153 reactions and 21 genes.
Reactions are grouped by the subsystem they have in other AGORA2 strains.

1. 1-tetradecanoyl-sn-glycerol 3-phosphate O-acyltransferase (n-C12:0), EC 2.3.1.51
   1-acyl-sn-glycerol 3-phosphate(2-) + Dodecanoyl-ACP (n-C12:0ACP) → acyl carrier protein + 1,2-didodecanoyl-sn-glycerol 3-phosphate  (cytoplasm)
   Genes: ERR1022281.contigs.RAST.CDS.1446

2. 2-methylbutanoyl-CoA[acyl-carrier-protein] transferase, EC 2.3.1.180
   2-methylbutanoyl-CoA(4-) + acyl carrier protein ⇌ 2-methylbutanoyl-ACP,2-methylbutyryl-ACP + Coenzyme A  (cytoplasm)
   Genes: ERR1022281.contigs.RAST.CDS.639

3. 14-methyl-hexa-decanoyl-ACP[acyl-carrier-protein] transferase, EC 2.3.1.180
   14-methyl-hexa-decanoyl-ACP + Coenzyme A ⇌ acyl carrier protein + fa12coa,Anteiso-C17:0 CoA Anteisoheptadecanoyl-CoA  (cytoplasm)
   Genes: ERR1022281.contigs.RAST.CDS.639

4. 12-methyl-tetra-decanoyl-ACP[acyl-carrier-protein] transferase, EC 2.3.1.180
   12-methyl-tetra-decanoyl-ACP + Coenzyme A ⇌ acyl carrier protein + fa4coa,Anteiso-C15:0 CoA Anteisopentadecanoyl-CoA  (cytoplasm)
   Genes: ERR1022281.contigs.RAST.CDS.639

5. 2-methylpropionyl-CoA[acyl-carrier-protein] transferase, EC 2.3.1.180
   acyl carrier protein + isobutyryl-CoA(4-) ⇌ 2-methylpropionyl-ACP,isobutyryl-ACP + Coenzyme A  (cytoplasm)
   Genes: ERR1022281.contigs.RAST.CDS.639

6. 14-methyl-pentadecanoyl-ACP[acyl-carrier-protein] transferase, EC 2.3.1.180
   14-methyl-pentadecanoyl-ACP + Coenzyme A ⇌ acyl carrier protein + fa6coa,Iso-C16:0 CoA Isohexadecanoyl-CoA  (cytoplasm)
   Genes: ERR1022281.contigs.RAST.CDS.639

7. 15-methyl-hexa-decanoyl-ACP[acyl-carrier-protein] transferase, EC 2.3.1.180
   15-methyl-hexa-decanoyl-ACP + Coenzyme A ⇌ acyl carrier protein + fa11coa, Iso-C17:0 CoA Isoheptadecanoyl-CoA  (cytoplasm)
   Genes: ERR1022281.contigs.RAST.CDS.639

8. 13-methyl-tetra-decanoyl-ACP[acyl-carrier-protein] transferase, EC 2.3.1.180
   13-methyl-tetra-decanoyl-ACP + Coenzyme A ⇌ acyl carrier protein + fa3coa,Iso-C15:0 CoA Isopentadecanoyl-CoA  (cytoplasm)
   Genes: ERR1022281.contigs.RAST.CDS.639

9. 12-methyl-tridecanoyl-ACP[acyl-carrier-protein] transferase, EC 2.3.1.180
   12-methyl-tridecanoyl-ACP + Coenzyme A ⇌ acyl carrier protein + fa1coa,Iso-C14:0 CoA Isotetradecanoyl-CoA  (cytoplasm)
   Genes: ERR1022281.contigs.RAST.CDS.639

10. 3-methylbutanoyl-CoA[acyl-carrier-protein] transferase, EC 2.3.1.180
   acyl carrier protein + Isovaleryl-CoA ⇌ 3-methylbutanoyl-ACP,isovaleryl-ACP + Coenzyme A  (cytoplasm)
   Genes: ERR1022281.contigs.RAST.CDS.639

11. hexadecanoyl-ACP[acyl-carrier-protein] transferase, EC 2.3.1.180
   Coenzyme A + Palmitoyl-ACP (n-C16:0ACP) ⇌ acyl carrier protein + Palmitoyl-CoA (n-C16:0CoA)  (cytoplasm)
   Genes: ERR1022281.contigs.RAST.CDS.639

12. stearyl-ACP[acyl-carrier-protein] transferase, EC 2.3.1.180
   Coenzyme A + Octadecanoyl-ACP (n-C18:0ACP) ⇌ acyl carrier protein + Stearoyl-CoA (n-C18:0CoA)  (cytoplasm)
   Genes: ERR1022281.contigs.RAST.CDS.639

13. tetradecanoyl-ACP[acyl-carrier-protein] transferase, EC 2.3.1.180
   Coenzyme A + Myristoyl-ACP (n-C14:0ACP) ⇌ acyl carrier protein + Tetradecanoyl-CoA (n-C14:0CoA)  (cytoplasm)
   Genes: ERR1022281.contigs.RAST.CDS.639

14. myristoyl-1-acylglycerol-3-phosphate O-acyltransferase, EC 2.3.1.51
   1-tetradecanoyl-sn-glycerol 3-phosphate + Tetradecanoyl-CoA (n-C14:0CoA) → Coenzyme A + 1,2-ditetradecanoyl-sn-glycerol 3-phosphate  (cytoplasm)
   Genes: ERR1022281.contigs.RAST.CDS.1446

15. CDP-diacylglycerol synthetase (n-C14:0), EC 2.7.7.41
   CTP + proton + 1,2-ditetradecanoyl-sn-glycerol 3-phosphate → CDP-1,2-ditetradecanoylglycerol + Diphosphate  (cytoplasm)
   Genes: ERR1022281.contigs.RAST.CDS.3782

16. Phosphatidylserine syntase (n-C14:0), EC 2.7.8.8
   CDP-1,2-ditetradecanoylglycerol + L-serine → CMP + proton + phosphatidylserine (ditetradecanoyl, n-C14:0)  (cytoplasm)
   Genes: ERR1022281.contigs.RAST.CDS.2779

17. Phosphatidylserine decarboxylase (n-C14:0), EC 4.1.1.65
   proton + phosphatidylserine (ditetradecanoyl, n-C14:0) → Carbon dioxide + phosphatidylethanolamine (ditetradecanoyl, n-C14:0)  (cytoplasm)
   Genes: ERR1022281.contigs.RAST.CDS.2778

18. stearoyl-1-acylglycerol-3-phosphate O-acyltransferase, EC 2.3.1.51
   1-octadecanoyl-sn-glycerol 3-phosphate + Stearoyl-CoA (n-C18:0CoA) → Coenzyme A + 1,2-dioctadecanoyl-sn-glycerol 3-phosphate  (cytoplasm)
   Genes: ERR1022281.contigs.RAST.CDS.1446

19. CDP-diacylglycerol synthetase (n-C18:0), EC 2.7.7.41
   CTP + proton + 1,2-dioctadecanoyl-sn-glycerol 3-phosphate → CDP-1,2-dioctadecanoylglycerol + Diphosphate  (cytoplasm)
   Genes: ERR1022281.contigs.RAST.CDS.3782

20. Phosphatidylglycerol synthase (n-C18:0), EC 2.7.8.5
   CDP-1,2-dioctadecanoylglycerol + Glycerol 3-phosphate → CMP + proton + Phosphatidylglycerophosphate (dioctadecanoyl, n-C18:0)  (cytoplasm)

21. phosphatidylglycerol phosphate phosphatase (n-C18:0), EC 3.1.3.27
   Water + Phosphatidylglycerophosphate (dioctadecanoyl, n-C18:0) → Phosphatidylglycerol (dioctadecanoyl, n-C18:0) + hydrogenphosphate  (cytoplasm)

22. stearoyl-cardiolipin synthase, EC 2.7.8.-
   2 Phosphatidylglycerol (dioctadecanoyl, n-C18:0) ⇌ cardiolipin (tetraoctadecanoyl, n-C18:0) + Glycerol  (cytoplasm)
   Genes: ERR1022281.contigs.RAST.CDS.2841

23. myristoyl-cardiolipin synthase, EC 2.7.8.-
   2 Phosphatidylglycerol (ditetradecanoyl, n-C14:0) ⇌ cardiolipin (tetratetradecanoyl, n-C14:0) + Glycerol  (cytoplasm)
   Genes: ERR1022281.contigs.RAST.CDS.2841

24. palmitoyl-cardiolipin synthase, EC 2.7.8.-
   2 Phosphatidylglycerol (dihexadecanoyl, n-C16:0) ⇌ cardiolipin (tetrahexadecanoyl, n-C16:0) + Glycerol  (cytoplasm)
   Genes: ERR1022281.contigs.RAST.CDS.2841

25. anteisopentadecanoyl-cardiolipin synthase, EC 2.7.8.-
   2 Phosphatidylglycerol (12-methyl-tetradecanoyl, anteiso-C15) ⇌ cardiolipin (12-methyl-tetradecanoyl, anteiso-C15) + Glycerol  (cytoplasm)
   Genes: ERR1022281.contigs.RAST.CDS.2841

26. anteisoheptadecanoyl-cardiolipin synthase, EC 2.7.8.-
   2 Phosphatidylglycerol (14-methyl-hexadecanoyl, anteiso-C17) ⇌ cardiolipin (14-methyl-hexadecanoyl, anteiso-C17) + Glycerol  (cytoplasm)
   Genes: ERR1022281.contigs.RAST.CDS.2841

27. isotetradecanoyl-cardiolipin synthase, EC 2.7.8.-
   2 Phosphatidylglycerol (12-methyltridecanoyl, iso-C14) ⇌ cardiolipin (12-methyl-tridecanoyl, iso-C14) + Glycerol  (cytoplasm)
   Genes: ERR1022281.contigs.RAST.CDS.2841

28. isopentadecanoyl-cardiolipin synthase, EC 2.7.8.-
   2 Phosphatidylglycerol (13-methyltetradecanoyl, iso-C15) ⇌ cardiolipin (13-methyl-tetradecanoyl, iso-C15) + Glycerol  (cytoplasm)
   Genes: ERR1022281.contigs.RAST.CDS.2841

29. isohexadecanoyl-cardiolipin synthase, EC 2.7.8.-
   2 Phosphatidylglycerol (14-methylpentadecanoyl, iso-C16) ⇌ cardiolipin (14-methyl-pentadecanoyl, iso-C16) + Glycerol  (cytoplasm)
   Genes: ERR1022281.contigs.RAST.CDS.2841

30. isoheptadecanoyl-cardiolipin synthase, EC 2.7.8.-
   2 Phosphatidylglycerol (15-methyl-hexadecanoyl, iso-C17) ⇌ cardiolipin (15-methyl-hexadecanoyl, iso-C17) + Glycerol  (cytoplasm)
   Genes: ERR1022281.contigs.RAST.CDS.2841

31. Glycerol Kinase, EC 2.7.1.30
   ATP + Glycerol → ADP + Glycerol 3-phosphate + proton  (cytoplasm)
   Genes: ERR1022281.contigs.RAST.CDS.589

32. glycerol-3-phosphate acyltransferase (C18:0), EC 2.3.1.15
   Glycerol 3-phosphate + Octadecanoyl-ACP (n-C18:0ACP) → 1-octadecanoyl-sn-glycerol 3-phosphate + acyl carrier protein  (cytoplasm)

33. 1-octadecanoyl-sn-glycerol 3-phosphate O-acyltransferase (n-C18:0), EC 2.3.1.51
   1-octadecanoyl-sn-glycerol 3-phosphate + Octadecanoyl-ACP (n-C18:0ACP) → acyl carrier protein + 1,2-dioctadecanoyl-sn-glycerol 3-phosphate  (cytoplasm)
   Genes: ERR1022281.contigs.RAST.CDS.1446

34. Lysophospholipase L1 (2-acylglycerophosphotidate, n-C18:0), EC 3.1.1.5
   1-octadecanoyl-sn-glycerol 3-phosphate + Water → Glycerol 3-phosphate + proton + octadecanoate (n-C18:0)  (cytoplasm)
   Genes: ERR1022281.contigs.RAST.CDS.1444

35. anteisoheptadecanoyl-glycerol-3-phosphate O-acyltransferase, EC 2.3.1.15
   fa12coa,Anteiso-C17:0 CoA Anteisoheptadecanoyl-CoA + Glycerol 3-phosphate → 1-anteisoheptadecanoyl-sn-glycerol 3-phosphate (14-methyl-hexadecanoyl, anteiso-C17) + Coenzyme A  (cytoplasm)

36. anteisoheptadecanoyl-1-acylglycerol-3-phosphate O-acyltransferase, EC 2.3.1.51
   1-anteisoheptadecanoyl-sn-glycerol 3-phosphate (14-methyl-hexadecanoyl, anteiso-C17) + fa12coa,Anteiso-C17:0 CoA Anteisoheptadecanoyl-CoA → Coenzyme A + 1,2-dianteisoheptadecanoyl-sn-glycerol 3-phosphate (14-methyl-hexadecanoyl, anteiso-C17)  (cytoplasm)
   Genes: ERR1022281.contigs.RAST.CDS.1446

37. anteisoheptadecanoyl-phosphatidate cytidylyltransferase, EC 2.7.7.41
   CTP + proton + 1,2-dianteisoheptadecanoyl-sn-glycerol 3-phosphate (14-methyl-hexadecanoyl, anteiso-C17) → CDP-1,2-dianteisoheptadecanoylglycerol (14-methyl-hexadecanoyl, anteiso-C17) + Diphosphate  (cytoplasm)
   Genes: ERR1022281.contigs.RAST.CDS.3782

38. anteisoheptadecanoyl-CDPdiacylglycerolsn-glycerol-3-phosphate 3-phosphatidyltransferase, EC 2.7.8.5
   CDP-1,2-dianteisoheptadecanoylglycerol (14-methyl-hexadecanoyl, anteiso-C17) + Glycerol 3-phosphate → CMP + proton + Phosphatidylglycerophosphate (14-methyl-hexadecanoyl, anteiso-C17)  (cytoplasm)

39. anteisoheptadecanoyl-Phosphatidylglycerophosphate phosphohydrolase, EC 3.1.3.27
   Water + Phosphatidylglycerophosphate (14-methyl-hexadecanoyl, anteiso-C17) → Phosphatidylglycerol (14-methyl-hexadecanoyl, anteiso-C17) + hydrogenphosphate  (cytoplasm)

40. anteisoheptadecanoyl-CDPdiacylglycerol-serine O-phosphatidyltransferase, EC 2.7.8.8
   CDP-1,2-dianteisoheptadecanoylglycerol (14-methyl-hexadecanoyl, anteiso-C17) + L-serine → CMP + proton + Phosphatidylserine (14-methyl-hexadecanoyl, anteiso-C17)  (cytoplasm)
   Genes: ERR1022281.contigs.RAST.CDS.2779

41. anteisoheptadecanoyl-phosphatidylserine decarboxylase, EC 4.1.1.65
   proton + Phosphatidylserine (14-methyl-hexadecanoyl, anteiso-C17) → Carbon dioxide + Phosphatidylethanolamine (14-methyl-hexadecanoyl, anteiso-C17)  (cytoplasm)
   Genes: ERR1022281.contigs.RAST.CDS.2778

42. isoheptadecanoyl-glycerol-3-phosphate O-acyltransferase, EC 2.3.1.15
   Glycerol 3-phosphate + fa11coa, Iso-C17:0 CoA Isoheptadecanoyl-CoA → 1-isoheptadecanoyl-sn-glycerol 3-phosphate (15-methyl-hexadecanoyl, iso-C17) + Coenzyme A  (cytoplasm)

43. isoheptadecanoyl-1-acylglycerol-3-phosphate O-acyltransferase, EC 2.3.1.51
   1-isoheptadecanoyl-sn-glycerol 3-phosphate (15-methyl-hexadecanoyl, iso-C17) + fa11coa, Iso-C17:0 CoA Isoheptadecanoyl-CoA → Coenzyme A + 1,2-diisoheptadecanoyl-sn-glycerol 3-phosphate (15-methyl-hexadecanoyl, iso-C17)  (cytoplasm)
   Genes: ERR1022281.contigs.RAST.CDS.1446

44. isoheptadecanoyl-phosphatidate cytidylyltransferase, EC 2.7.7.41
   CTP + proton + 1,2-diisoheptadecanoyl-sn-glycerol 3-phosphate (15-methyl-hexadecanoyl, iso-C17) → CDP-1,2-diisoheptadecanoylglycerol (15-methyl-hexadecanoyl, iso-C17) + Diphosphate  (cytoplasm)
   Genes: ERR1022281.contigs.RAST.CDS.3782

45. isoheptadecanoyl-CDPdiacylglycerolsn-glycerol-3-phosphate 3-phosphatidyltransferase, EC 2.7.8.5
   CDP-1,2-diisoheptadecanoylglycerol (15-methyl-hexadecanoyl, iso-C17) + Glycerol 3-phosphate → CMP + proton + Phosphatidylglycerophosphate (15-methyl-hexadecanoyl, iso-C17)  (cytoplasm)

46. isoheptadecanoyl-Phosphatidylglycerophosphate phosphohydrolase, EC 3.1.3.27
   Water + Phosphatidylglycerophosphate (15-methyl-hexadecanoyl, iso-C17) → Phosphatidylglycerol (15-methyl-hexadecanoyl, iso-C17) + hydrogenphosphate  (cytoplasm)

47. isoheptadecanoyl-CDPdiacylglycerol-serine O-phosphatidyltransferase, EC 2.7.8.8
   CDP-1,2-diisoheptadecanoylglycerol (15-methyl-hexadecanoyl, iso-C17) + L-serine → CMP + proton + Phosphatidylserine (15-methyl-hexadecanoyl, iso-C17)  (cytoplasm)
   Genes: ERR1022281.contigs.RAST.CDS.2779

48. isoheptadecanoyl-phosphatidylserine decarboxylase, EC 4.1.1.65
   proton + Phosphatidylserine (15-methyl-hexadecanoyl, iso-C17) → Carbon dioxide + Phosphatidylethanolamine (15-methyl-hexadecanoyl, iso-C17)  (cytoplasm)
   Genes: ERR1022281.contigs.RAST.CDS.2778

49. glycerol-3-phosphate cytidylyltransferase, EC 2.7.7.39
   CTP + Glycerol 3-phosphate + proton → CDPglycerol + Diphosphate  (cytoplasm)
   Genes: ERR1022281.contigs.RAST.CDS.720 or ERR1022281.contigs.RAST.CDS.1321

50. Glycerol-3-Phosphate Dehydrogenase (NAD), EC 1.1.1.94
   Glycerol 3-phosphate + Nicotinamide adenine dinucleotide ⇌ Dihydroxyacetone phosphate + proton + Nicotinamide adenine dinucleotide - reduced  (cytoplasm)
   Genes: ERR1022281.contigs.RAST.CDS.1281

51. Alkaline Phosphatase, EC 3.1.3.1
   Dihydroxyacetone phosphate + Water → glycerone + hydrogenphosphate  (cytoplasm)
   Genes: ERR1022281.contigs.RAST.CDS.1952 or ERR1022281.contigs.RAST.CDS.57 or ERR1022281.contigs.RAST.CDS.59 or ERR1022281.contigs.RAST.CDS.82

52. dihydroxyacetone kinase, EC 2.7.1.29
   ATP + glycerone → ADP + Dihydroxyacetone phosphate + proton  (cytoplasm)
   Genes: ERR1022281.contigs.RAST.CDS.2126 or ERR1022281.contigs.RAST.CDS.2127

53. glycerol-3-phosphate dehydrogenase (NADP), EC 1.1.1.94
   Glycerol 3-phosphate + Nicotinamide adenine dinucleotide phosphate → Dihydroxyacetone phosphate + proton + Nicotinamide adenine dinucleotide phosphate - reduced  (cytoplasm)
   Genes: ERR1022281.contigs.RAST.CDS.1281

54. Phosphatidylserine syntase (n-C18:0), EC 2.7.8.8
   CDP-1,2-dioctadecanoylglycerol + L-serine → CMP + proton + phosphatidylserine (dioctadecanoyl, n-C18:0)  (cytoplasm)
   Genes: ERR1022281.contigs.RAST.CDS.2779

55. Phosphatidylserine decarboxylase (n-C18:0), EC 4.1.1.65
   proton + phosphatidylserine (dioctadecanoyl, n-C18:0) → Carbon dioxide + phosphatidylethanolamine (dioctadecanoyl, n-C18:0)  (cytoplasm)
   Genes: ERR1022281.contigs.RAST.CDS.2778

56. palmitoyl-1-acylglycerol-3-phosphate O-acyltransferase, EC 2.3.1.51
   1-hexadecanoyl-sn-glycerol 3-phosphate + Palmitoyl-CoA (n-C16:0CoA) → Coenzyme A + 1,2-dihexadecanoyl-sn-glycerol 3-phosphate  (cytoplasm)
   Genes: ERR1022281.contigs.RAST.CDS.1446

57. CDP-diacylglycerol synthetase (n-C16:0), EC 2.7.7.41
   CTP + proton + 1,2-dihexadecanoyl-sn-glycerol 3-phosphate → CDP-1,2-dihexadecanoylglycerol + Diphosphate  (cytoplasm)
   Genes: ERR1022281.contigs.RAST.CDS.3782

58. Phosphatidylserine syntase (n-C16:0), EC 2.7.8.8
   CDP-1,2-dihexadecanoylglycerol + L-serine → CMP + proton + phosphatidylserine (dihexadecanoyl, n-C16:0)  (cytoplasm)
   Genes: ERR1022281.contigs.RAST.CDS.2779

59. Phosphatidylserine decarboxylase (n-C16:0), EC 4.1.1.65
   proton + phosphatidylserine (dihexadecanoyl, n-C16:0) → Carbon dioxide + phosphatidylethanolamine (dihexadecanoyl, n-C16:0)  (cytoplasm)
   Genes: ERR1022281.contigs.RAST.CDS.2778

60. isotetradecanoyl-1-acylglycerol-3-phosphate O-acyltransferase, EC 2.3.1.51
   1-isotetradecanoyl-sn-glycerol 3-phosphate (12-methyl-tridecanoyl, iso-C14) + fa1coa,Iso-C14:0 CoA Isotetradecanoyl-CoA → Coenzyme A + proton + 1,2-diisotetradecanoyl-sn-glycerol 3-phosphate (12-methyl-tridecanoyl, iso-C14)  (cytoplasm)
   Genes: ERR1022281.contigs.RAST.CDS.1446

61. isotetradecanoyl-phosphatidate cytidylyltransferase, EC 2.7.7.41
   CTP + proton + 1,2-diisotetradecanoyl-sn-glycerol 3-phosphate (12-methyl-tridecanoyl, iso-C14) → CDP-1,2-diisotetradecanoylglycerol (12-methyl-tridecanoyl, iso-C14) + Diphosphate  (cytoplasm)
   Genes: ERR1022281.contigs.RAST.CDS.3782

62. isotetradecanoyl-CDPdiacylglycerol-serine O-phosphatidyltransferase, EC 2.7.8.8
   CDP-1,2-diisotetradecanoylglycerol (12-methyl-tridecanoyl, iso-C14) + L-serine → CMP + proton + Phosphatidylserine (12-methyl-tridecanoyl, iso-C14)  (cytoplasm)
   Genes: ERR1022281.contigs.RAST.CDS.2779

63. isotetradecanoyl-phosphatidylserine decarboxylase, EC 4.1.1.65
   proton + Phosphatidylserine (12-methyl-tridecanoyl, iso-C14) → Carbon dioxide + Phosphatidylethanolamine (12-methyl-tridecanoyl, iso-C14)  (cytoplasm)
   Genes: ERR1022281.contigs.RAST.CDS.2778

64. isopentadecanoyl-1-acylglycerol-3-phosphate O-acyltransferase, EC 2.3.1.51
   1-isopentadecanoyl-sn-glycerol 3-phosphate (13-methyl-tetradecanoyl, iso-C15) + fa3coa,Iso-C15:0 CoA Isopentadecanoyl-CoA → Coenzyme A + proton + 1,2-diisopentadecanoyl-sn-glycerol 3-phosphate (13-methyl-tetradecanoyl, iso-C15)  (cytoplasm)
   Genes: ERR1022281.contigs.RAST.CDS.1446

65. isopentadecanoyl-phosphatidate cytidylyltransferase, EC 2.7.7.41
   CTP + proton + 1,2-diisopentadecanoyl-sn-glycerol 3-phosphate (13-methyl-tetradecanoyl, iso-C15) → CDP-1,2-diisopentadecanoylglycerol (13-methyl-tetradecanoyl, iso-C15) + Diphosphate  (cytoplasm)
   Genes: ERR1022281.contigs.RAST.CDS.3782

66. isopentadecanoyl-CDPdiacylglycerol-serine O-phosphatidyltransferase, EC 2.7.8.8
   CDP-1,2-diisopentadecanoylglycerol (13-methyl-tetradecanoyl, iso-C15) + L-serine → CMP + proton + Phosphatidylserine (13-methyl-tetradecanoyl, iso-C15)  (cytoplasm)
   Genes: ERR1022281.contigs.RAST.CDS.2779

67. isopentadecanoyl-phosphatidylserine decarboxylase, EC 4.1.1.65
   proton + Phosphatidylserine (13-methyl-tetradecanoyl, iso-C15) → Carbon dioxide + Phosphatidylethanolamine (13-methyl-tetradecanoyl, iso-C15)  (cytoplasm)
   Genes: ERR1022281.contigs.RAST.CDS.2778

68. isohexadecanoyl-1-acylglycerol-3-phosphate O-acyltransferase, EC 2.3.1.51
   1-isohexadecanoyl-sn-glycerol 3-phosphate (14-methyl-pentadecanoyl, iso-C16) + fa6coa,Iso-C16:0 CoA Isohexadecanoyl-CoA → Coenzyme A + proton + 1,2-diisohexadecanoyl-sn-glycerol 3-phosphate (14-methyl-pentadecanoyl, iso-C16)  (cytoplasm)
   Genes: ERR1022281.contigs.RAST.CDS.1446

69. isohexadecanoyl-phosphatidate cytidylyltransferase, EC 2.7.7.41
   CTP + proton + 1,2-diisohexadecanoyl-sn-glycerol 3-phosphate (14-methyl-pentadecanoyl, iso-C16) → CDP-1,2-diisohexadecanoylglycerol (14-methyl-pentadecanoyl, iso-C16) + Diphosphate  (cytoplasm)
   Genes: ERR1022281.contigs.RAST.CDS.3782

70. isohexadecanoyl-CDPdiacylglycerol-serine O-phosphatidyltransferase, EC 2.7.8.8
   CDP-1,2-diisohexadecanoylglycerol (14-methyl-pentadecanoyl, iso-C16) + L-serine → CMP + proton + Phosphatidylserine (14-methyl-pentadecanoyl, iso-C16)  (cytoplasm)
   Genes: ERR1022281.contigs.RAST.CDS.2779

71. isohexadecanoyl-phosphatidylserine decarboxylase, EC 4.1.1.65
   proton + Phosphatidylserine (14-methyl-pentadecanoyl, iso-C16) → Carbon dioxide + Phosphatidylethanolamine (14-methyl-pentadecanoyl, iso-C16)  (cytoplasm)
   Genes: ERR1022281.contigs.RAST.CDS.2778

72. anteisopentadecanoyl-1-acylglycerol-3-phosphate O-acyltransferase, EC 2.3.1.51
   1-anteisopentadecanoyl-sn-glycerol 3-phosphate (12-methyl-tetradecanoyl, anteiso-C15) + fa4coa,Anteiso-C15:0 CoA Anteisopentadecanoyl-CoA → Coenzyme A + proton + 1,2-dianteisopentadecanoyl-sn-glycerol 3-phosphate (12-methyl-tetradecanoyl, anteiso-C15)  (cytoplasm)
   Genes: ERR1022281.contigs.RAST.CDS.1446

73. anteisopentadecanoyl-phosphatidate cytidylyltransferase, EC 2.7.7.41
   CTP + proton + 1,2-dianteisopentadecanoyl-sn-glycerol 3-phosphate (12-methyl-tetradecanoyl, anteiso-C15) → CDP-1,2-dianteisopentadecanoylglycerol (12-methyl-tetradecanoyl, anteiso-C15) + Diphosphate  (cytoplasm)
   Genes: ERR1022281.contigs.RAST.CDS.3782

74. anteisopentadecanoyl-CDPdiacylglycerol-serine O-phosphatidyltransferase, EC 2.7.8.8
   CDP-1,2-dianteisopentadecanoylglycerol (12-methyl-tetradecanoyl, anteiso-C15) + L-serine → CMP + proton + Phosphatidylserine (12-methyl-tetradecanoyl, anteiso-C15)  (cytoplasm)
   Genes: ERR1022281.contigs.RAST.CDS.2779

75. anteisopentadecanoyl-phosphatidylserine decarboxylase, EC 4.1.1.65
   proton + Phosphatidylserine (12-methyl-tetradecanoyl, anteiso-C15) → Carbon dioxide + Phosphatidylethanolamine (12-methyl-tetradecanoyl, anteiso-C15)  (cytoplasm)
   Genes: ERR1022281.contigs.RAST.CDS.2778